# Citrate cycle (TCA cycle) - Aurantivibrio infirmus 4NH20-0068
KEGG pathway aif00020
Organism: Aurantivibrio infirmus 4NH20-0068
Projected from a reference pathway through KEGG orthologs, so not all of it need apply to this organism.
Only part of this genome's gene assignments is listed here.
Class: Metabolism > Carbohydrate metabolism

## Reactions
- Citrate <=> cis-Aconitate. Citrate <=> cis-Aconitate + H2O (R01325, EC 4.2.1.3). Catalysed by aconitate hydratase 2 / 2-methylisocitrate dehydratase: acnB (NBRC116181_19570).
- cis-Aconitate <=> Isocitrate. Isocitrate <=> cis-Aconitate + H2O (R01900, EC 4.2.1.3). Catalysed by aconitate hydratase 2 / 2-methylisocitrate dehydratase: acnB.
- Enzyme N6-(dihydrolipoyl)lysine <=> Enzyme N6-(lipoyl)lysine. Enzyme N6-(dihydrolipoyl)lysine + NAD+ <=> Enzyme N6-(lipoyl)lysine + NADH + H+ (R07618, EC 1.8.1.4). Catalysed by dihydrolipoyl dehydrogenase: lpdA (NBRC116181_14180).
- Succinyl-CoA <=> Succinate. ATP + Succinate + CoA <=> ADP + Orthophosphate + Succinyl-CoA (R00405, EC 6.2.1.5). Catalysed by succinyl-CoA synthetase alpha subunit: sucD (NBRC116181_14200); succinyl-CoA synthetase beta subunit: sucC (NBRC116181_14190).
- Fumarate <=> (S)-Malate. (S)-Malate <=> Fumarate + H2O (R01082, EC 4.2.1.2). Catalysed by fumarate hydratase, class II: fumC (NBRC116181_28350).
